A KEGG organism pathway
Organism: Methylomarinum roseum (Prokaryotes > Bacteria > other Gammaproteobacteria > Methylomarinum)
Projected from a reference pathway through KEGG orthologs, so not all of it need apply to this organism.

Reaction sequence 1
1. Glycerone phosphate <=> D-Glyceraldehyde 3-phosphate. D-Glyceraldehyde 3-phosphate <=> Glycerone phosphate (R01015, EC 5.3.1.1). Catalysed by triosephosphate isomerase (TIM): tpiA (Q9L42_017325).
2. D-Glyceraldehyde 3-phosphate <=> 3-Phospho-D-glyceroyl phosphate. D-Glyceraldehyde 3-phosphate + Orthophosphate + NAD+ <=> 3-Phospho-D-glyceroyl phosphate + NADH + H+ (R01061, EC 1.2.1.12). Catalysed by glyceraldehyde 3-phosphate dehydrogenase (phosphorylating): gap (Q9L42_005950).
3. 3-Phospho-D-glyceroyl phosphate <=> 3-Phospho-D-glycerate. ATP + 3-Phospho-D-glycerate <=> ADP + 3-Phospho-D-glyceroyl phosphate (R01512, EC 2.7.2.3). Catalysed by phosphoglycerate kinase: Q9L42_007100.
4. 3-Phospho-D-glycerate <=> 2-Phospho-D-glycerate. 2-Phospho-D-glycerate <=> 3-Phospho-D-glycerate (R01518, EC 5.4.2.12). Catalysed by 2,3-bisphosphoglycerate-independent phosphoglycerate mutase: gpmI (Q9L42_006445).
5. 2-Phospho-D-glycerate <=> Phosphoenolpyruvate. 2-Phospho-D-glycerate <=> Phosphoenolpyruvate + H2O (R00658, EC 4.2.1.11). Catalysed by enolase 1/2/3: eno (Q9L42_010095).
6. Phosphoenolpyruvate => Pyruvate. ATP + Pyruvate <=> ADP + Phosphoenolpyruvate (R00200, EC 2.7.1.40). Catalysed by pyruvate kinase: pyk (Q9L42_005945).

Reaction sequence 2
1. Pyruvate + Thiamin diphosphate => 2-(alpha-Hydroxyethyl)thiamine diphosphate. Pyruvate + Thiamin diphosphate <=> 2-(alpha-Hydroxyethyl)thiamine diphosphate + CO2 (R00014, EC 1.2.4.1). Catalysed by pyruvate dehydrogenase E1 component: aceE (Q9L42_009215).
2. 2-(alpha-Hydroxyethyl)thiamine diphosphate + Enzyme N6-(lipoyl)lysine <=> [Dihydrolipoyllysine-residue acetyltransferase] S-acetyldihydrolipoyllysine + Thiamin diphosphate (R03270, EC 1.2.4.1). Catalysed by pyruvate dehydrogenase E1 component: aceE.
3. [Dihydrolipoyllysine-residue acetyltransferase] S-acetyldihydrolipoyllysine <=> Acetyl-CoA + Enzyme N6-(dihydrolipoyl)lysine. Acetyl-CoA + Enzyme N6-(dihydrolipoyl)lysine <=> CoA + [Dihydrolipoyllysine-residue acetyltransferase] S-acetyldihydrolipoyllysine (R02569, EC 2.3.1.12). Catalysed by pyruvate dehydrogenase E2 component (dihydrolipoyllysine-residue acetyltransferase): Q9L42_009210.
- Alternative to steps 1-3: Pyruvate => Acetyl-CoA. Pyruvate + CoA + NAD+ <=> Acetyl-CoA + CO2 + NADH + H+ (R00209, EC 1.2.1.104). Catalysed by pyruvate dehydrogenase E1 component: aceE; dihydrolipoyl dehydrogenase: Q9L42_001000, lpdA (Q9L42_009205), lpdA (Q9L42_017435); pyruvate dehydrogenase E2 component (dihydrolipoyllysine-residue acetyltransferase): Q9L42_009210. Alternatively: 2 Reduced ferredoxin + Acetyl-CoA + CO2 + 2 H+ <=> 2 Oxidized ferredoxin + Pyruvate + CoA (R01196, EC 1.2.7.1). Catalysed by pyruvate ferredoxin oxidoreductase alpha subunit: Q9L42_016990; pyruvate ferredoxin oxidoreductase beta subunit: Q9L42_016985; pyruvate ferredoxin oxidoreductase gamma subunit: Q9L42_016995; pyruvate-ferredoxin/flavodoxin oxidoreductase: nifJ (Q9L42_001080), nifJ (Q9L42_008195). Alternatively: Pyruvate + CoA + Oxidized flavodoxin <=> Acetyl-CoA + CO2 + Reduced flavodoxin (R10866, EC 1.2.8.1). Catalysed by pyruvate-ferredoxin/flavodoxin oxidoreductase: nifJ.
4. Enzyme N6-(dihydrolipoyl)lysine <=> Enzyme N6-(lipoyl)lysine. Enzyme N6-(dihydrolipoyl)lysine + NAD+ <=> Enzyme N6-(lipoyl)lysine + NADH + H+ (R07618, EC 1.8.1.4). Catalysed by dihydrolipoyl dehydrogenase: Q9L42_001000, lpdA.

Reaction sequence 3 (genes listed for only part of it)
1. alpha-D-Glucose => alpha-D-Glucose 6-phosphate. ATP + alpha-D-Glucose <=> ADP + alpha-D-Glucose 6-phosphate (R01786, EC 2.7.1.2). Catalysed by glucokinase: glk (Q9L42_003275). Alternatively: Polyphosphate + alpha-D-Glucose <=> Polyphosphate + alpha-D-Glucose 6-phosphate (R02189, EC 2.7.1.63). Catalysed by polyphosphate glucokinase: ppgK (Q9L42_012245).
2. alpha-D-Glucose 6-phosphate <=> D-Fructose 6-phosphate (R13199, EC 5.3.1.9). Catalysed by glucose-6-phosphate isomerase: pgi (Q9L42_002650), pgi (Q9L42_004005), pgi (Q9L42_013415).
3. D-Fructose 6-phosphate => D-Fructose 1,6-bisphosphate. Reaction R00756 or R05805. No gene is listed for this step.
4. D-Fructose 1,6-bisphosphate <=> Glycerone phosphate + D-Glyceraldehyde 3-phosphate (R01068, EC 4.1.2.13). Catalysed by fructose-bisphosphate aldolase, class II: fbaA (Q9L42_008375), fba (Q9L42_009815).
5. Glycerone phosphate <=> D-Glyceraldehyde 3-phosphate. Reaction R01015 (tpiA), as in step 1 of reaction sequence 1.
6. D-Glyceraldehyde 3-phosphate <=> 3-Phospho-D-glyceroyl phosphate. Reaction R01061 (gap), as in step 2 of reaction sequence 1.
7. 3-Phospho-D-glyceroyl phosphate <=> 3-Phospho-D-glycerate. Reaction R01512 (Q9L42_007100), as in step 3 of reaction sequence 1.
8. 3-Phospho-D-glycerate <=> 2-Phospho-D-glycerate. Reaction R01518 (gpmI), as in step 4 of reaction sequence 1.
9. 2-Phospho-D-glycerate <=> Phosphoenolpyruvate. Reaction R00658 (eno), as in step 5 of reaction sequence 1.
10. Phosphoenolpyruvate => Pyruvate. Reaction R00200 (pyk), as in step 6 of reaction sequence 1.

Further reactions
- D-Fructose 1,6-bisphosphate => D-Fructose 6-phosphate. D-Fructose 1,6-bisphosphate + H2O <=> D-Fructose 6-phosphate + Orthophosphate (R00762, EC 3.1.3.11). Catalysed by fructose-1,6-bisphosphatase I: Q9L42_008385.
- beta-D-Glucose => beta-D-Glucose 6-phosphate. ATP + beta-D-Glucose <=> ADP + beta-D-Glucose 6-phosphate (R01600, EC 2.7.1.2). Catalysed by glucokinase: glk.
- beta-D-Glucose => beta-D-Glucose 6-phosphate. Polyphosphate + beta-D-Glucose <=> Polyphosphate + beta-D-Glucose 6-phosphate (R02187, EC 2.7.1.63). Catalysed by polyphosphate glucokinase: ppgK.
- alpha-D-Glucose 6-phosphate <=> beta-D-Glucose 6-phosphate (R02739, EC 5.3.1.9). Catalysed by glucose-6-phosphate isomerase: pgi.
- alpha-D-Glucose 6-phosphate <=> beta-D-Fructose 6-phosphate (R02740, EC 5.3.1.9). Catalysed by glucose-6-phosphate isomerase: pgi.
- D-Fructose 6-phosphate <=> D-Fructose 1,6-bisphosphate. Diphosphate + D-Fructose 6-phosphate <=> Orthophosphate + D-Fructose 1,6-bisphosphate (R00764, EC 2.7.1.90). Catalysed by diphosphate-dependent phosphofructokinase: Q9L42_008950.
- Pyruvate <=> Phosphoenolpyruvate. ATP + Pyruvate + H2O <=> AMP + Phosphoenolpyruvate + Orthophosphate (R00199, EC 2.7.9.2). Catalysed by pyruvate, water dikinase: ppsA (Q9L42_008745).
- Pyruvate <=> Phosphoenolpyruvate. ATP + Pyruvate + Orthophosphate <=> AMP + Phosphoenolpyruvate + Diphosphate (R00206, EC 2.7.9.1). Catalysed by pyruvate, orthophosphate dikinase: ppdK (Q9L42_016915).
- Acetate => Acetyl-CoA. ATP + Acetate + CoA <=> AMP + Diphosphate + Acetyl-CoA (R00235, EC 6.2.1.1). Catalysed by acetyl-CoA synthetase: acs (Q9L42_012005).
- (S)-Lactate <=> Pyruvate. (S)-Lactate + NAD+ <=> Pyruvate + NADH + H+ (R00703, EC 1.1.1.27). Catalysed by L-lactate dehydrogenase: Q9L42_018340.
- Ethanol <=> Acetaldehyde. Ethanol + NAD+ <=> Acetaldehyde + NADH + H+ (R00754, EC 1.1.1.1). Catalysed by alcohol dehydrogenase, propanol-preferring: Q9L42_005160.
- D-Glucose 1-phosphate <=> alpha-D-Glucose 6-phosphate (R00959, EC 5.4.2.2). Catalysed by phosphoglucomutase: Q9L42_002110; phosphomannomutase / phosphoglucomutase: Q9L42_006065.
- Ethanol <=> Acetaldehyde. Ethanol + 2 Ferricytochrome cL <=> Acetaldehyde + 2 Ferrocytochrome cL + 2 H+ (R09127, EC 1.1.2.7). Catalysed by methanol dehydrogenase (cytochrome c) subunit 1: Q9L42_008520; methanol dehydrogenase (cytochrome c) subunit 2: Q9L42_008535.

Other genes on the map
- Q9L42_014035: SDR family NAD(P)-dependent oxidoreductase [K16216; EC 1.1.1.320]

Name of this pathway: Glycolysis / Gluconeogenesis - Methylomarinum roseum
KEGG pathway mech00010
Class: Metabolism > Carbohydrate metabolism

Glycolysis is the process of converting glucose into pyruvate and generating small amounts of ATP (energy) and NADH (reducing power). It is a central pathway that produces important precursor metabolites: six-carbon compounds of glucose-6P and fructose-6P and three-carbon compounds of glycerone-P, glyceraldehyde-3P, glycerate-3P, phosphoenolpyruvate, and pyruvate. Acetyl-CoA, another important precursor metabolite, is produced by oxidative decarboxylation of pyruvate. When the enzyme genes of this pathway are examined in completely sequenced genomes, the reaction steps of three-carbon compounds from glycerone-P to pyruvate form a conserved core module, which is found in almost all organisms and which sometimes contains operon structures in bacterial genomes. Gluconeogenesis is a synthesis pathway of glucose from noncarbohydrate precursors. It is essentially a reversal of glycolysis with minor variations of alternative paths.

Modules complete in this genome
- Glycolysis, core module involving three-carbon compounds (M00002)
- Pyruvate oxidation, pyruvate => acetyl-CoA (M00307)
